One subsystem of EMBL GEMs Aliiroseovarius sediminilitoris DSM 29439, a genome-scale metabolic model of Aliiroseovarius sediminilitoris DSM 29439: 56 reactions and 31 genes.
The model file names no subsystems; reactions are grouped by the subsystem or pathway that their identifiers have in BiGG, VMH, KEGG or MetaCyc, so a group may be only a fragment of its pathway.

1. Acetyl-CoA acyltransferase (hexadecanoyl-CoA), (r)
   3-Oxooctadecanoyl-CoA + Coenzyme A ⇌ Acetyl-CoA + Palmitoyl-CoA (n-C16:0CoA)  (cytosol)
   Genes: WP_091432496.1

2. Acetyl-CoA C-acetyltransferase, EC 2.3.1.9
   2 Acetyl-CoA ⇌ Acetoacetyl-CoA + Coenzyme A  (cytosol)
   Genes: WP_091428777.1 or WP_091430846.1 or WP_091431626.1 or WP_091432496.1

3. 3-hydroxyacyl-CoA dehydrogenase (acetoacetyl-CoA), EC 1.1.1.35
   Acetoacetyl-CoA + H+ + Nicotinamide adenine dinucleotide - reduced ⇌ (S)-3-Hydroxybutanoyl-CoA + Nicotinamide adenine dinucleotide  (cytosol)
   Genes: WP_091428081.1 or WP_091429694.1

4. 3-hydroxyacyl-CoA dehydratase (3-hydroxybutanoyl-CoA), EC 4.2.1.55
   (S)-3-Hydroxybutanoyl-CoA ⇌ Crotonoyl-CoA + H2O  (cytosol)
   Genes: WP_091427511.1 or WP_091427803.1 or WP_091430225.1 or WP_091431050.1

5. Acyl-CoA dehydrogenase (butanoyl-CoA), EC 1.3.99.3
   Butanoyl-CoA + Flavin adenine dinucleotide oxidized ⇌ Crotonoyl-CoA + Flavin adenine dinucleotide reduced  (cytosol)
   Genes: WP_091429206.1 or WP_091429692.1 or WP_091430941.1

6. 3-hydroxyacyl-CoA dehydrogenase (acetoacetyl-CoA), EC 1.1.1.35
   (S)-3-Hydroxybutanoyl-CoA + Nicotinamide adenine dinucleotide → Acetoacetyl-CoA + H+ + Nicotinamide adenine dinucleotide - reduced  (cytosol)
   Genes: WP_091429851.1 or WP_091431050.1

7. 3-ketoacyl-CoA thiolase, EC 2.3.1.9
   Acetoacetyl-CoA + Coenzyme A → 2 Acetyl-CoA  (cytosol)
   Genes: WP_091427463.1

8. Acetyl-CoA C-acyltransferase (butanoyl-CoA) (r), EC 2.3.1.9
   Acetyl-CoA + Butanoyl-CoA ⇌ 3-Oxohexanoyl-CoA + Coenzyme A  (cytosol)
   Genes: WP_091428777.1 or WP_091432496.1

9. 3-hydroxyacyl-CoA dehydrogenase (3-oxohexanoyl-CoA), EC 1.1.1.35
   3-Oxohexanoyl-CoA + H+ + Nicotinamide adenine dinucleotide - reduced ⇌ (S)-3-Hydroxyhexanoyl-CoA + Nicotinamide adenine dinucleotide  (cytosol)
   Genes: WP_091428081.1 or WP_091429694.1

10. 3-hydroxyacyl-CoA dehydratase (3-hydroxyhexanoyl-CoA), EC 4.2.1.74
   (S)-3-Hydroxyhexanoyl-CoA ⇌ H2O + Trans-Hex-2-enoyl-CoA  (cytosol)
   Genes: WP_091427511.1 or WP_091427803.1 or WP_091430225.1

11. Acyl-CoA dehydrogenase (hexanoyl-CoA), EC 1.3.99.3
   Flavin adenine dinucleotide oxidized + Hexanoyl-CoA (n-C6:0CoA) ⇌ Flavin adenine dinucleotide reduced + Trans-Hex-2-enoyl-CoA  (cytosol)
   Genes: WP_091429206.1 or WP_091429692.1 or WP_091430941.1

12. 3-hydroxyacyl-CoA dehydrogenase (3-oxohexanoyl-CoA), EC 1.1.1.35
   (S)-3-Hydroxyhexanoyl-CoA + Nicotinamide adenine dinucleotide → 3-Oxohexanoyl-CoA + H+ + Nicotinamide adenine dinucleotide - reduced  (cytosol)
   Genes: WP_091429851.1

13. Acetyl-CoA C-acyltransferase (hexanoyl-CoA) (r), EC 2.3.1.9
   Acetyl-CoA + Hexanoyl-CoA (n-C6:0CoA) ⇌ 3-Oxooctanoyl-CoA + Coenzyme A  (cytosol)
   Genes: WP_091428777.1 or WP_091432496.1

14. 3-hydroxyacyl-CoA dehydrogenase (3-oxooctanoyl-CoA), EC 1.1.1.35
   3-Oxooctanoyl-CoA + H+ + Nicotinamide adenine dinucleotide - reduced ⇌ (S)-3-Hydroxyoctanoyl-CoA + Nicotinamide adenine dinucleotide  (cytosol)
   Genes: WP_091428081.1 or WP_091429694.1

15. 3-hydroxyacyl-CoA dehydratase (3-hydroxyoctanoyl-CoA), EC 4.2.1.74
   (S)-3-Hydroxyoctanoyl-CoA ⇌ H2O + Trans-Oct-2-enoyl-CoA  (cytosol)
   Genes: WP_091427511.1 or WP_091427803.1 or WP_091430225.1

16. Acyl-CoA dehydrogenase (octanoyl-CoA), EC 1.3.99.3
   Flavin adenine dinucleotide oxidized + Octanoyl-CoA (n-C8:0CoA) ⇌ Flavin adenine dinucleotide reduced + Trans-Oct-2-enoyl-CoA  (cytosol)
   Genes: WP_091429206.1 or WP_091429692.1 or WP_091430941.1

17. 3-hydroxyacyl-CoA dehydrogenase (3-oxooctanoyl-CoA), EC 1.1.1.35
   (S)-3-Hydroxyoctanoyl-CoA + Nicotinamide adenine dinucleotide → 3-Oxooctanoyl-CoA + H+ + Nicotinamide adenine dinucleotide - reduced  (cytosol)
   Genes: WP_091429851.1

18. Acetyl-CoA C-acyltransferase (octanoyl-CoA) (r), EC 2.3.1.9
   Acetyl-CoA + Octanoyl-CoA (n-C8:0CoA) ⇌ 3-Oxodecanoyl-CoA + Coenzyme A  (cytosol)
   Genes: WP_091428777.1 or WP_091432496.1

19. 3-hydroxyacyl-CoA dehydrogenase (3-oxodecanoyl-CoA), EC 1.1.1.35
   3-Oxodecanoyl-CoA + H+ + Nicotinamide adenine dinucleotide - reduced ⇌ (S)-3-Hydroxydecanoyl-CoA + Nicotinamide adenine dinucleotide  (cytosol)
   Genes: WP_091428081.1 or WP_091429694.1

20. 3-hydroxyacyl-CoA dehydratase (3-hydroxydecanoyl-CoA), EC 4.2.1.74
   (S)-3-Hydroxydecanoyl-CoA ⇌ Trans-Dec-2-enoyl-CoA + H2O  (cytosol)
   Genes: WP_091427511.1 or WP_091427803.1 or WP_091430225.1

21. Acyl-CoA dehydrogenase (decanoyl-CoA), EC 1.3.99.3
   Decanoyl-CoA (n-C10:0CoA) + Flavin adenine dinucleotide oxidized ⇌ Trans-Dec-2-enoyl-CoA + Flavin adenine dinucleotide reduced  (cytosol)
   Genes: WP_091429206.1 or WP_091429692.1 or WP_091430941.1

22. 3-hydroxyacyl-CoA dehydrogenase (3-oxodecanoyl-CoA), EC 1.1.1.35
   (S)-3-Hydroxydecanoyl-CoA + Nicotinamide adenine dinucleotide → 3-Oxodecanoyl-CoA + H+ + Nicotinamide adenine dinucleotide - reduced  (cytosol)
   Genes: WP_091429851.1

23. Acetyl-CoA C-acyltransferase (dodecanoyl-CoA) (r), EC 2.3.1.9
   Acetyl-CoA + Dodecanoyl-CoA (n-C12:0CoA) ⇌ 3-Oxotetradecanoyl-CoA + Coenzyme A  (cytosol)
   Genes: WP_091428777.1 or WP_091432496.1

24. 3-hydroxyacyl-CoA dehydrogenase (3-oxotetradecanoyl-CoA), EC 1.1.1.35
   3-Oxotetradecanoyl-CoA + H+ + Nicotinamide adenine dinucleotide - reduced ⇌ (S)-3-Hydroxytetradecanoyl-CoA + Nicotinamide adenine dinucleotide  (cytosol)
   Genes: WP_091428081.1 or WP_091429694.1

25. 3-hydroxyacyl-CoA dehydratase (3-hydroxytetradecanoyl-CoA), EC 4.2.1.74
   (S)-3-Hydroxytetradecanoyl-CoA ⇌ H2O + Trans-Tetradec-2-enoyl-CoA  (cytosol)
   Genes: WP_091427511.1 or WP_091427803.1 or WP_091430225.1

26. Acyl-CoA dehydrogenase (tetradecanoyl-CoA), EC 1.3.99.3
   Flavin adenine dinucleotide oxidized + Tetradecanoyl-CoA (n-C14:0CoA) ⇌ Flavin adenine dinucleotide reduced + Trans-Tetradec-2-enoyl-CoA  (cytosol)
   Genes: WP_091429206.1 or WP_091429692.1 or WP_091430941.1

27. 3-cis-2-trans-enoyl-CoA isomerase, EC 5.3.3.8
   Tetradecenoyl-CoA (n-C14:1CoA) ⇌ Trans-Tetradec-2-enoyl-CoA  (cytosol)
   Genes: WP_091427511.1 or WP_091430225.1

28. 3-hydroxyacyl-CoA dehydrogenase (3-oxotetradecanoyl-CoA), EC 1.1.1.35
   (S)-3-Hydroxytetradecanoyl-CoA + Nicotinamide adenine dinucleotide → 3-Oxotetradecanoyl-CoA + H+ + Nicotinamide adenine dinucleotide - reduced  (cytosol)
   Genes: WP_091429851.1

29. Acetyl-CoA C-acyltransferase (tetradecanoyl-CoA) (r), EC 2.3.1.9
   Acetyl-CoA + Tetradecanoyl-CoA (n-C14:0CoA) ⇌ 3-Oxohexadecanoyl-CoA + Coenzyme A  (cytosol)
   Genes: WP_091428777.1 or WP_091432496.1

30. 3-hydroxyacyl-CoA dehydrogenase (3-oxohexadecanoyl-CoA), EC 1.1.1.35
   3-Oxohexadecanoyl-CoA + H+ + Nicotinamide adenine dinucleotide - reduced ⇌ (S)-3-Hydroxyhexadecanoyl-CoA + Nicotinamide adenine dinucleotide  (cytosol)
   Genes: WP_091428081.1 or WP_091429694.1

31. 3-hydroxyacyl-CoA dehydratase (3-hydroxyhexadecanoyl-CoA), EC 4.2.1.74
   (S)-3-Hydroxyhexadecanoyl-CoA ⇌ H2O + Trans-Hexadec-2-enoyl-CoA  (cytosol)
   Genes: WP_091427511.1 or WP_091427803.1 or WP_091430225.1

32. Acyl-CoA dehydrogenase (hexadecanoyl-CoA), EC 1.3.99.3
   Flavin adenine dinucleotide oxidized + Palmitoyl-CoA (n-C16:0CoA) ⇌ Flavin adenine dinucleotide reduced + Trans-Hexadec-2-enoyl-CoA  (cytosol)
   Genes: WP_091429206.1 or WP_091429692.1 or WP_091430941.1

33. 3-cis-2-trans-enoyl-CoA isomerase, EC 5.3.3.8
   Hexadecenoyl-CoA (n-C16:1CoA) ⇌ Trans-Hexadec-2-enoyl-CoA  (cytosol)
   Genes: WP_091427511.1 or WP_091430225.1

34. 3-hydroxyacyl-CoA dehydrogenase (3-oxohexadecanoyl-CoA), EC 1.1.1.35
   (S)-3-Hydroxyhexadecanoyl-CoA + Nicotinamide adenine dinucleotide → 3-Oxohexadecanoyl-CoA + H+ + Nicotinamide adenine dinucleotide - reduced  (cytosol)
   Genes: WP_091429851.1

35. Acetyl-CoA carboxylase, EC 6.4.1.2
   Acetyl-CoA + ATP + Bicarbonate → ADP + H+ + Malonyl-CoA + Phosphate  (cytosol)
   Genes: WP_091431063.1 and WP_091431064.1 and WP_091431762.1 and WP_091432715.1

36. Malonyl-CoA-ACP transacylase, EC 2.3.1.86
   Acyl carrier protein + Malonyl-CoA ⇌ Coenzyme A + Malonyl-[acyl-carrier protein]  (cytosol)
   Genes: WP_091430499.1 or (WP_091430496.1 and WP_091430499.1)

37. Fatty acid biosynthesis (n-C12:0)
   Acetoacetyl-ACP + 14 H+ + 4 Malonyl-[acyl-carrier protein] + 10 Nicotinamide adenine dinucleotide phosphate - reduced → 4 Acyl carrier protein + 4 CO2 + Dodecanoyl-ACP (n-C12:0ACP) + 5 H2O + 10 Nicotinamide adenine dinucleotide phosphate  (cytosol)
   Genes: (WP_091428448.1 and WP_091428450.1 and WP_091429758.1 and WP_091430497.1) or (WP_091428448.1 and WP_091429758.1 and WP_091430044.1 and WP_091430497.1) or (WP_091428450.1 and WP_091429758.1 and WP_091430497.1 and WP_091432373.1) or (WP_091429758.1 and WP_091430044.1 and WP_091430497.1 and WP_091432373.1)

38. Acetyl-CoA ACP transacylase, EC 2.3.1.86
   Acyl carrier protein + Acetyl-CoA ⇌ Acetyl-ACP + Coenzyme A  (cytosol)
   Genes: WP_091428448.1 or WP_091430599.1 or WP_091432373.1 or (WP_091430496.1 and WP_091430599.1)

39. Beta-ketoacyl-ACP synthase, EC 2.3.1.86
   Acetyl-ACP + H+ + Malonyl-[acyl-carrier protein] → Acyl carrier protein + Acetoacetyl-ACP + CO2  (cytosol)
   Genes: WP_091428448.1 or WP_091430203.1 or WP_091430599.1 or WP_091432373.1 or (WP_091430203.1 and WP_091430599.1)

40. Fatty acid biosynthesis (n-C14:0)
   Acetoacetyl-ACP + 17 H+ + 5 Malonyl-[acyl-carrier protein] + 12 Nicotinamide adenine dinucleotide phosphate - reduced → 5 Acyl carrier protein + 5 CO2 + 6 H2O + Myristoyl-ACP (n-C14:0ACP) + 12 Nicotinamide adenine dinucleotide phosphate  (cytosol)
   Genes: (WP_091428448.1 and WP_091428450.1 and WP_091429758.1 and WP_091430497.1) or (WP_091428448.1 and WP_091429758.1 and WP_091430044.1 and WP_091430497.1) or (WP_091428450.1 and WP_091429758.1 and WP_091430497.1 and WP_091432373.1) or (WP_091429758.1 and WP_091430044.1 and WP_091430497.1 and WP_091432373.1)

41. Fatty acid biosynthesis (n-C14:1)
   Acetoacetyl-ACP + 16 H+ + 5 Malonyl-[acyl-carrier protein] + 11 Nicotinamide adenine dinucleotide phosphate - reduced → 5 Acyl carrier protein + 5 CO2 + 6 H2O + 11 Nicotinamide adenine dinucleotide phosphate + Cis-tetradec-7-enoyl-[acyl-carrier protein] (n-C14:1)  (cytosol)
   Genes: WP_091428448.1 and WP_091428450.1 and WP_091429758.1 and WP_091430044.1 and WP_091430497.1

42. Fatty acid biosynthesis (n-C16:0)
   Acetoacetyl-ACP + 20 H+ + 6 Malonyl-[acyl-carrier protein] + 14 Nicotinamide adenine dinucleotide phosphate - reduced → 6 Acyl carrier protein + 6 CO2 + 7 H2O + 14 Nicotinamide adenine dinucleotide phosphate + Palmitoyl-ACP (n-C16:0ACP)  (cytosol)
   Genes: (WP_091428448.1 and WP_091428450.1 and WP_091429758.1 and WP_091430497.1) or (WP_091428448.1 and WP_091429758.1 and WP_091430044.1 and WP_091430497.1) or (WP_091428450.1 and WP_091429758.1 and WP_091430497.1 and WP_091432373.1) or (WP_091429758.1 and WP_091430044.1 and WP_091430497.1 and WP_091432373.1)

43. Fatty acid biosynthesis (n-C16:1)
   Acetoacetyl-ACP + 19 H+ + 6 Malonyl-[acyl-carrier protein] + 13 Nicotinamide adenine dinucleotide phosphate - reduced → 6 Acyl carrier protein + 6 CO2 + 7 H2O + Cis-hexadec-9-enoyl-[acyl-carrier protein] (n-C16:1) + 13 Nicotinamide adenine dinucleotide phosphate  (cytosol)
   Genes: WP_091428448.1 and WP_091428450.1 and WP_091429758.1 and WP_091430044.1 and WP_091430497.1

44. Fatty acid biosynthesis (n-C18:1)
   Acetoacetyl-ACP + 22 H+ + 7 Malonyl-[acyl-carrier protein] + 15 Nicotinamide adenine dinucleotide phosphate - reduced → 7 Acyl carrier protein + 7 CO2 + 8 H2O + 15 Nicotinamide adenine dinucleotide phosphate + Cis-octadec-11-enoyl-[acyl-carrier protein] (n-C18:1)  (cytosol)
   Genes: WP_091428448.1 and WP_091428450.1 and WP_091429758.1 and WP_091430044.1 and WP_091430497.1 and WP_091432373.1

45. 3-hydroxy-myristoyl-ACP synthesis
   Dodecanoyl-ACP (n-C12:0ACP) + 2 H+ + Malonyl-[acyl-carrier protein] + Nicotinamide adenine dinucleotide phosphate - reduced → (R)-3-Hydroxytetradecanoyl-[acyl-carrier protein] + Acyl carrier protein + CO2 + Nicotinamide adenine dinucleotide phosphate  (cytosol)
   Genes: (WP_091428448.1 and WP_091430497.1) or (WP_091430497.1 and WP_091432373.1) or (WP_091430203.1 and WP_091430497.1 and WP_091430599.1) or (WP_091430203.1 and WP_091430599.1 and WP_091430830.1) or (WP_091430203.1 and WP_091430599.1 and WP_091431963.1)

46. Beta-ketoacyl-ACP synthase (2), EC 2.3.1.180
   Acetyl-CoA + H+ + Malonyl-[acyl-carrier protein] → Acetoacetyl-ACP + CO2 + Coenzyme A  (cytosol)
   Genes: WP_091430599.1 or WP_091432373.1 or (WP_091430203.1 and WP_091430599.1)

47. Malonyl-ACP decarboxylase, EC 4.1.1.87
   H+ + Malonyl-[acyl-carrier protein] → Acetyl-ACP + CO2  (cytosol)
   Genes: WP_091428448.1 or WP_091430203.1 or WP_091430599.1 or WP_091432373.1

48. Acyl-CoA dehydrogenase (dodecanoyl-CoA), EC 1.3.99.3
   Dodecanoyl-CoA (n-C12:0CoA) + Flavin adenine dinucleotide oxidized → Trans-Dodec-2-enoyl-CoA + Flavin adenine dinucleotide reduced  (cytosol)
   Genes: WP_091429206.1 or WP_091429692.1 or WP_091430941.1

49. 3-hydroxyacyl-CoA dehydratase (3-hydroxydodecanoyl-CoA), EC 4.2.1.74
   (S)-3-Hydroxydodecanoyl-CoA ⇌ Trans-Dodec-2-enoyl-CoA + H2O  (cytosol)
   Genes: WP_091427511.1 or WP_091427803.1 or WP_091430225.1

50. Acyl-CoA dehydrogenase (octadecanoyl-CoA)
   Flavin adenine dinucleotide oxidized + Stearoyl-CoA (n-C18:0CoA) ⇌ Flavin adenine dinucleotide reduced + Trans-Octadec-2-enoyl-CoA  (cytosol)
   Genes: WP_091429206.1 or WP_091429692.1 or WP_091430941.1

51. 3-cis-2-trans-enoyl-CoA isomerase, EC 5.3.3.8
   Octadecenoyl-CoA (n-C18:1CoA) ⇌ Trans-Octadec-2-enoyl-CoA  (cytosol)
   Genes: WP_091427511.1 or WP_091430225.1

52. 3-hydroxyacyl-CoA dehydratase (3-hydroxyoctadecanoyl-CoA), EC 4.2.1.134
   (S)-3-Hydroxyoctadecanoyl-CoA ⇌ H2O + Trans-Octadec-2-enoyl-CoA  (cytosol)
   Genes: WP_091427511.1 or WP_091430225.1

53. 3-hydroxyacyl-CoA dehydrogenase (3-oxooctadecanoyl-CoA), peroxisomal, EC 1.1.1.35
   3-Oxooctadecanoyl-CoA + H+ + Nicotinamide adenine dinucleotide - reduced ⇌ (S)-3-Hydroxyoctadecanoyl-CoA + Nicotinamide adenine dinucleotide  (cytosol)
   Genes: WP_091428081.1 or WP_091429694.1

54. Acetyl-CoA C-acyltransferase (decanoyl-CoA) (r), EC 2.3.1.9
   3-Oxododecanoyl-CoA + Coenzyme A → Acetyl-CoA + Decanoyl-CoA (n-C10:0CoA)  (cytosol)
   Genes: WP_091428777.1 or WP_091432496.1

55. 3-hydroxyacyl-CoA dehydrogenase (3-oxododecanoyl-CoA), EC 1.1.1.35
   3-Oxododecanoyl-CoA + H+ + Nicotinamide adenine dinucleotide - reduced ⇌ (S)-3-Hydroxydodecanoyl-CoA + Nicotinamide adenine dinucleotide  (cytosol)
   Genes: WP_091428081.1 or WP_091429694.1

56. 3-hydroxyacyl-CoA dehydrogenase (3-oxododecanoyl-CoA), EC 1.1.1.35
   (S)-3-Hydroxydodecanoyl-CoA + Nicotinamide adenine dinucleotide → 3-Oxododecanoyl-CoA + H+ + Nicotinamide adenine dinucleotide - reduced  (cytosol)
   Genes: WP_091429851.1

Subsystem: Membrane Lipid Metabolism